Lipoprotein biosynthesis (diacylglyceryl transfer) in Nocardioides currus

Class: Protein modification. Proteins placed by automatic annotation (unreviewed entries).

Member: phosphatidylglycerol--prolipoprotein diacylglyceryl transferase (EC 2.5.1.145). Genes: lgt (C7S10_20460, A0A2R7YS37)
  L-cysteinyl-[prolipoprotein] + a 1,2-diacyl-sn-glycero-3-phospho-(1'-sn-glycerol) = an S-1,2-diacyl-sn-glyceryl-L-cysteinyl-[prolipoprotein] + sn-glycerol 1-phosphate + H(+) [RHEA:56712]
